AGORA2 Exiguobacterium undae ERR2221363: Cholesterol metabolism
Organism: Exiguobacterium undae ERR2221363
5 reactions and 5 genes.

1. Dimethylallyltranstransferase, EC 2.5.1.1
   Dimethylallyl diphosphate + Isopentenyl diphosphate => Geranyl diphosphate + Diphosphate  (cytosol)
   Genes: unknown genes and ERR2221363.contigs.RAST.CDS.1160
   Rhea 22411; KEGG R01658; MetaNetX MNXR97512

2. Geranyltranstransferase, EC 2.5.1.10
   Geranyl diphosphate + Isopentenyl diphosphate => Farnesyl diphosphate + Diphosphate  (cytosol)
   Genes: ERR2221363.contigs.RAST.CDS.1160 and unknown genes
   Rhea 19364; KEGG R02003; MetaNetX MNXR99634

3. farnesyl-diphosphate:farnesyl-diphosphate farnesyltransferase (4,4-diapophytoene forming)
   2 Farnesyl diphosphate => Dehydrosqualene + 2 Diphosphate  (cytosol)
   Genes: ERR2221363.contigs.RAST.CDS.1922
   MetaNetX MNXR67183

4. Farnesyltranstransferase, EC 2.5.1.29
   Farnesyl diphosphate + Isopentenyl diphosphate => 2-trans,6-trans,10-trans-geranylgeranyl diphosphate(3-) + Diphosphate  (cytosol)
   Genes: ERR2221363.contigs.RAST.CDS.3068 or ERR2221363.contigs.RAST.CDS.3066
   MetaNetX MNXR55435

5. Farnesyltranstransferase (Trans, Trans, Cis-Geranylgeranyl Diphosphate-Generating), EC 2.5.1.-
   Farnesyl diphosphate + Isopentenyl diphosphate => Diphosphate + trans,trans,cis-Geranylgeranyl diphosphate  (cytosol)
   Genes: ERR2221363.contigs.RAST.CDS.3018
   MetaNetX MNXR99666

Genes: ERR2221363.contigs.RAST.CDS.1160, ERR2221363.contigs.RAST.CDS.1922, ERR2221363.contigs.RAST.CDS.3068, ERR2221363.contigs.RAST.CDS.3066, ERR2221363.contigs.RAST.CDS.3018